Retinol metabolism in unclassified Clostridiales 2 (metagenomic species pangenome msp_1037)
Subsystem of Gut microbiome atlas model msp_1037, a genome-scale metabolic model of unclassified Clostridiales 2 (metagenomic species pangenome msp_1037). It holds 4 reactions.
The model file names no subsystems; reactions are grouped by the subsystem or pathway that their identifiers have in BiGG, VMH, KEGG or MetaCyc, so a group may be only a fragment of its pathway.

1. Retinol:NAD+ oxidoreductase, EC 1.1.1.105, 1.1.1.1
   NADH + H+ + Retinal => NAD + Retinol  (cytosol)

2. retinol: NADP+ oxidoreductase, EC 1.1.1.-, 1.1.1.300
   NADPH + H+ + Retinal => NADP + Retinol  (cytosol)

3. 11-cis-retinol: NADP+ oxidoreductase, EC 1.1.1.-
   NADPH + H+ + 11-cis-Retinal => NADP + 11-cis-Retinol  (cytosol)

4. rxn11894, EC 1.1.1.-
   NADP + 9-cis-Retinol <=> NADPH + H+ + 9-cis-Retinal  (cytosol)